Gluconeogenesis in Syntrophobacter fumaroxidans MPOB

Class: Carbohydrate biosynthesis. Proteins placed by automatic annotation (unreviewed entries).

Member: phosphoenolpyruvate carboxykinase (GTP) (EC 4.1.1.32). Genes: pckG (Sfum_0901, A0LGP5)
  oxaloacetate + GTP = phosphoenolpyruvate + GDP + CO2 [RHEA:10388]
Member: pyruvate, water dikinase (EC 2.7.9.2). Genes: Sfum_0630 (A0LFX7), Sfum_0634 (A0LFY1), Sfum_0649 (A0LFZ6), Sfum_2666 (A0LLP2)
  pyruvate + ATP + H2O = phosphoenolpyruvate + AMP + phosphate + 2 H(+) [RHEA:11364]
Member: triose-phosphate isomerase (EC 5.3.1.1). Genes: tpiA (Sfum_2059, A0LJZ0)
  D-glyceraldehyde 3-phosphate = dihydroxyacetone phosphate [RHEA:18585]
